IMP biosynthesis via salvage pathway in Seriola dumerili

Class: Purine metabolism. Proteins placed by automatic annotation (unreviewed entries).

Sub-pathway: IMP from AMP
Step 1 of 1: AMP deaminase (EC 3.5.4.6). Genes: ENSSDUG00000000219.1 (A0A3B4T296), ENSSDUG00000001715.1 (A0A3B4T871), ENSSDUG00000008395.1 (A0A3B4U005), ENSSDUG00000011565.1 (A0A3B4UBC4), ENSSDUG00000015597.1 (A0A3B4US53)
  AMP + H2O + H(+) = IMP + NH4(+) [RHEA:14777]

Sub-pathway: IMP from hypoxanthine
Step 1 of 1: hypoxanthine phosphoribosyltransferase (EC 2.4.2.8). Genes: ENSSDUG00000008287.1 (A0A3B4U091)
  IMP + diphosphate = hypoxanthine + 5-phospho-alpha-D-ribose 1-diphosphate [RHEA:17973]
Step 1 of 1: hypoxanthine phosphoribosyltransferase (EC 2.4.2.8). Genes: ENSSDUG00000012693.1 (A0A3B4UFG0)
  IMP + diphosphate = hypoxanthine + 5-phospho-alpha-D-ribose 1-diphosphate [RHEA:17973]
  GMP + diphosphate = guanine + 5-phospho-alpha-D-ribose 1-diphosphate [RHEA:25424]
Step 1 of 1: hypoxanthine phosphoribosyltransferase (EC 2.4.2.8). Genes: ENSSDUG00000015604.1 (A0A3B4USS3)
  GMP + diphosphate = guanine + 5-phospho-alpha-D-ribose 1-diphosphate [RHEA:25424]
  IMP + diphosphate = hypoxanthine + 5-phospho-alpha-D-ribose 1-diphosphate [RHEA:17973]
